Citric acid cycle in Yokenella regensburgei ATCC 43003
Subsystem of AGORA2 Yokenella regensburgei ATCC 43003, a genome-scale metabolic model of Yokenella regensburgei ATCC 43003, version 2.01. It holds 25 reactions and 38 genes.

1. aconitase (half-reaction A, Citrate hydro-lyase) (ACONTa), EC 4.2.1.3
   Citrate ⇌ cis-Aconitate + H2O  (cytosol)
   Genes: g.23117.CDS.449 or (g.23117.CDS.3422 and g.23117.CDS.3422)

2. aconitase (half-reaction B, Isocitrate hydro-lyase) (ACONTb), EC 4.2.1.3
   cis-Aconitate + H2O ⇌ Isocitrate  (cytosol)
   Genes: g.23117.CDS.449 or (g.23117.CDS.3422 and g.23117.CDS.3422)

3. Isocitrate Dehydrogenase (NADP) (ICDHy), EC 1.1.1.42
   Isocitrate + NADP+ → 2-Oxoglutarate + CO2 + NADPH  (cytosol)
   Genes: 1002368.3.2797_7.peg

4. 2-oxoglutarate dehydrogenase (r0163c), EC 1.2.4.2
   2-Oxoglutarate + H+ + Thiamine diphosphate → 3-Carboxy-1-hydroxypropyl-ThPP + CO2  (cytosol)
   Genes: 1002368.3.2387_11.peg or 1002368.3.2388_12.peg

5. 3-Carboxy-1-hydroxypropyl-ThPP:lipoamide (3CARLPDH), EC 1.2.4.2
   3-Carboxy-1-hydroxypropyl-ThPP + lipoamide ⇌ S-Succinyldihydrolipoamide + Thiamine diphosphate  (cytosol)
   Genes: 1002368.3.2387_11.peg or 1002368.3.2388_12.peg

6. Isocitrate lyase (ICL), EC 4.1.3.1
   Isocitrate → glyoxylate + Succinate  (cytosol)
   Genes: 1002368.3.102_41.peg

7. succinate dehydrogenase (SUCD1i)
   FAD + Succinate → FADH2 + Fumarate  (cytosol)

8. fumarate reductase (FRD2), EC 1.3.99.1
   Fumarate + Menaquinol 8 → Menaquinone 8 + Succinate  (cytosol)
   Genes: 1002368.3.220_26.peg or 1002368.3.221_24.peg

9. Malate dehydrogenase (menaquinone 8 as acceptor) (MDH3), EC 1.1.5.4
   L-malate + Menaquinone 8 → Menaquinol 8 + Oxaloacetate  (cytosol)
   Genes: 1002368.3.3174_40.peg or 1002368.3.4059_40.peg

10. Malate Dehydrogenase (MDH), EC 1.1.1.299, 1.1.1.37
   L-malate + NAD+ ⇌ H+ + NADH + Oxaloacetate  (cytosol)
   Genes: 1002368.3.1449_38.peg

11. ITP oxaloacetate carboxy lyase adding ITP phosphoenolpyruvate forming, irreversible (OAACLi)
   ITP(3-) + Oxaloacetate → CO2 + IDP(3-) + Phosphoenolpyruvate  (cytosol)
   Genes: g.23117.CDS.1352

12. Oxaloacetate synthase, reversible (OAASr), EC 2.3.3.1, 2.3.3.3, 4.1.3.7
   Citrate + CoA + H+ ⇌ Acetyl-CoA + H2O + Oxaloacetate  (cytosol)
   Genes: 1002368.3.2382.peg

13. phosphoenolpyruvate carboxykinase (PPCK), EC 4.1.1.49
   ATP + Oxaloacetate → ADP + CO2 + Phosphoenolpyruvate  (cytosol)
   Genes: 1002368.3.968_20.peg

14. succinate dehydrogenase (irreversible) (menaquinone8) (SUCDimq)
   Menaquinone 8 + Succinate → Fumarate + Menaquinol 8  (cytosol)
   Genes: 1002368.3.222_28.peg or 1002368.3.223_27.peg or 1002368.3.2383_29.peg or 1002368.3.2384_33.peg or 1002368.3.2385_27.peg or 1002368.3.2386_28.peg

15. fumarate reductase (FRD3), EC 1.3.99.1
   2-Demethylmenaquinol 8 + Fumarate → 2-Demethylmenaquinone 8 + Succinate  (cytosol)
   Genes: 1002368.3.220_26.peg or 1002368.3.221_24.peg

16. succinate dehydrogenase (irreversible) (SUCDi), EC 1.3.5.2
   Ubiquinone-8 + Succinate → Fumarate + Ubiquinol-8  (cytosol)
   Genes: 1002368.3.222_28.peg or 1002368.3.223_27.peg or 1002368.3.2383_29.peg or 1002368.3.2384_33.peg or 1002368.3.2385_27.peg or 1002368.3.2386_28.peg

17. fumarate reductase (FRD7), EC 1.3.99.1
   Fumarate + Ubiquinol-8 → Ubiquinone-8 + Succinate  (cytosol)

18. succinyl-CoA synthetase (ADP-forming) (SUCOAS), EC 6.2.1.5
   ATP + CoA + Succinate ⇌ ADP + phosphate + Succinyl-CoA  (cytosol)
   Genes: 1002368.3.2389_21.peg or 1002368.3.2390_20.peg

19. succinyl-CoA:enzyme N6-(dihydrolipoyl)lysine S-succinyltransferase, irreversible (r0556ci)
   dihydrolipoamide + Succinyl-CoA → S-Succinyldihydrolipoamide + CoA  (cytosol)
   Genes: 1002368.3.2387_11.peg or 1002368.3.2388_12.peg

20. Fumarase (FUM), EC 4.2.1.2
   Fumarate + H2O ⇌ L-malate  (cytosol)
   Genes: 1002368.3.2257_35.peg or 1002368.3.3304_36.peg or 1002368.3.3305_34.peg or 1002368.3.424_37.peg

21. (S)-Malate:FAD oxidoreductase, irreversible (MALFADOi)
   FAD + L-malate → FADH2 + Oxaloacetate  (cytosol)
   Genes: g.23117.CDS.3700 or g.23117.CDS.3992

22. Malate dehydrogenase (ubiquinone 8 as acceptor) (MDH2), EC 1.1.5.4
   L-malate + Ubiquinone-8 → Oxaloacetate + Ubiquinol-8  (cytosol)
   Genes: 1002368.3.3174_40.peg or 1002368.3.4059_40.peg

23. malic enzyme (NAD) (ME1), EC 1.1.1.38
   L-malate + NAD+ → CO2 + NADH + Pyruvate  (cytosol)
   Genes: g.23117.CDS.3757

24. Citrate Lyase (CITL), EC 4.1.3.6
   Citrate → Acetate + Oxaloacetate  (cytosol)
   Genes: (g.23117.CDS.1667 or g.23117.CDS.1470) or g.23117.CDS.1881

25. succinate dehyrdogenase (SUCD4), EC 1.3.99.1
   FADH2 + Ubiquinone-8 ⇌ FAD + Ubiquinol-8  (cytosol)
   Genes: ((g.23117.CDS.1978 or g.23117.CDS.478) and (g.23117.CDS.2341 or g.23117.CDS.561)) or g.23117.CDS.2198 or g.23117.CDS.2316